Ligases: forming carbon-carbon bonds (EC 6.4) in the metabolic network rhea_CAEEL of Caenorhabditis elegans

- pyruvate carboxylase: hydrogencarbonate + ATP + pyruvate <=> ADP + H(+) + oxaloacetate + phosphate [generic compartment 1]. Genes: pyc-1. EC 6.4.1.1
- propionyl-CoA carboxylase: hydrogencarbonate + butanoyl-CoA + ATP <=> (2S)-ethylmalonyl-CoA + ADP + H(+) + phosphate [generic compartment 1]. Genes: pcca-1. EC 6.4.1.3
- propionyl-CoA carboxylase: hydrogencarbonate + propanoyl-CoA + ATP <=> (S)-methylmalonyl-CoA + ADP + H(+) + phosphate [generic compartment 1]. Genes: pcca-1. EC 6.4.1.3
- methylcrotonoyl-CoA carboxylase: hydrogencarbonate + 3-methylbut-2-enoyl-CoA + ATP <=> ADP + 3-methyl-(2E)-glutaconyl-CoA + H(+) + phosphate [generic compartment 1]. Genes: mccc-2. EC 6.4.1.4
